Organism: Longimonas halophila. Proteins placed by automatic annotation (unreviewed entries).

Sub-pathway: 7,8-dihydroneopterin triphosphate from GTP
Step 1 of 1: GTP cyclohydrolase I (EC 3.5.4.16). Genes: folE (CRI93_04255, A0A2H3NN38)
  GTP + H2O = 7,8-dihydroneopterin 3'-triphosphate + formate + H(+) [RHEA:17473]

Pathway: 7,8-dihydroneopterin triphosphate biosynthesis (cofactor biosynthesis) in Longimonas halophila.
